Multi-process regulation > phosphatidylinositol and inositol phosphate system > biosynthesis
Brassica oleracea, MapMan bin assignment (PLAZA 5.0)

Identifier: 27.5.1
Parent bin: Multi-process regulation > phosphatidylinositol and inositol phosphate system
Child terms with annotated genes: Multi-process regulation > phosphatidylinositol and inositol phosphate system > biosynthesis > phosphatidylinositol synthase (PIS) (4); Multi-process regulation > phosphatidylinositol and inositol phosphate system > biosynthesis > lyso-phosphatidylinositol acyltransferase (LPIAT) (1); Multi-process regulation > phosphatidylinositol and inositol phosphate system > biosynthesis > myo-inositol-1-phosphate synthase (MIPS) (2); Multi-process regulation > phosphatidylinositol and inositol phosphate system > biosynthesis > phosphatidylinositol kinase activities (47); Multi-process regulation > phosphatidylinositol and inositol phosphate system > biosynthesis > inositol phosphate kinase activities (17)

Multi-process regulation > phosphatidylinositol and inositol phosphate system > biosynthesis > phosphatidylinositol synthase (PIS) (4):
- BolC3t19967H
- BolC6t38896H
- BolC6t39228H
- BolC2t08504H

Multi-process regulation > phosphatidylinositol and inositol phosphate system > biosynthesis > lyso-phosphatidylinositol acyltransferase (LPIAT) (1):
- BolC3t16436H

Multi-process regulation > phosphatidylinositol and inositol phosphate system > biosynthesis > myo-inositol-1-phosphate synthase (MIPS) (2):
BolC1t00084H BolC4t26720H

Multi-process regulation > phosphatidylinositol and inositol phosphate system > biosynthesis > phosphatidylinositol kinase activities (47):
- BolC1t00520H
- BolC1t04982H
- BolC1t05515H
- BolC2t08895H
- BolC2t09522H
- BolC2t11065H
- BolC2t12384H
- BolC3t12566H
- BolC3t15108H
- BolC3t15129H
- BolC3t15413H
- BolC3t16590H
- BolC3t16953H
- BolC3t18483H
- BolC3t19552H
- BolC4t21896H
- BolC4t25246H
- BolC4t28365H
- BolC4t28706H
- BolC5t28843H
- BolC5t29666H
- BolC5t29898H
- BolC5t31198H
- BolC5t32215H
- BolC5t34470H
- BolC6t35540H
- BolC6t35733H
- BolC6t36302H
- BolC6t37558H
- BolC6t39569H
- BolC7t43769H
- BolC7t43956H
- BolC7t44878H
- BolC8t49763H
- BolC8t50805H
- BolC8t50840H
- BolC8t51390H
- BolC8t52383H
- BolC8t52465H
- BolC9t53010H
- BolC9t53644H
- BolC9t53647H
- BolC9t54631H
- BolC9t54675H
- BolC9t55022H
- BolC9t55085H
- BolC9t55904H

Multi-process regulation > phosphatidylinositol and inositol phosphate system > biosynthesis > inositol phosphate kinase activities (17):
- BolC1t00477H
- BolC1t05950H
- BolC3t13288H
- BolC3t13411H
- BolC3t16231H
- BolC3t17897H
- BolC3t20935H
- BolC4t22120H
- BolC7t42703H
- BolC7t44226H
- BolC7t46431H
- BolC8t49775H
- BolC9t53744H
- BolC9t55437H
- BolC9t58864H
- BolC9t59048H
- BolC9t59695H
